Target: TMEM237
Organism: Homo sapiens
Evidence: text mining, prediction, high-throughput screens or automatic expansion of pathway diagrams; not curated as such by hand
Identifier: Q96Q45
Protein name: Transmembrane protein 237

Text-mined or predicted regulation:
1. E2F4 (Transcription factor E2F4) regulates transcription of TMEM237 [HTRIdb, PAZAR, DoRothEA confidence D; PMID 17531812]
2. Transcription factors without a cited paper, each regulates transcription of TMEM237: ETS1, FOXA1, GATA2, TFAP2C [PAZAR, DoRothEA confidence D]